DUMP biosynthesis in Pseudoxanthobacter soli DSM 19599

Class: Pyrimidine metabolism. Proteins placed by automatic annotation (unreviewed entries).

Sub-pathway: dUMP from dCTP (dUTP route)
Step 2 of 2: dUTP diphosphatase (EC 3.6.1.23). Genes: dut (SAMN02745172_00929, A0A1M7ZBR3)
  dUTP + H2O = dUMP + diphosphate + H(+) [RHEA:10248]
